A KEGG organism pathway
Organism: Chloracidobacterium validum (Prokaryotes > Bacteria > Acidobacteriota > Chloracidobacterium)
Projected from a reference pathway through KEGG orthologs, so not all of it need apply to this organism.

Reactions
* di-trans,poly-cis-Undecaprenyl diphosphate => di-trans,poly-cis-Undecaprenyl phosphate. di-trans,poly-cis-Undecaprenyl diphosphate + H2O <=> di-trans,poly-cis-Undecaprenyl phosphate + Orthophosphate (R05627, EC 3.6.1.27). Catalysed by undecaprenyl-diphosphatase: uppP (J8C06_04960).
* UDP-N-acetyl-D-glucosamine + di-trans,poly-cis-Undecaprenyl phosphate => N-Acetyl-alpha-D-glucosaminyl-diphospho-ditrans,octacis-undecaprenol. UDP-N-acetyl-D-glucosamine + di-trans,poly-cis-Undecaprenyl phosphate <=> N-Acetyl-alpha-D-glucosaminyl-diphospho-ditrans,octacis-undecaprenol + UMP (R12859, EC 2.7.8.33). Catalysed by UDP-GlcNAc:undecaprenyl-phosphate/decaprenyl-phosphate GlcNAc-1-phosphate transferase: J8C06_11870.
* N-Acetyl-alpha-D-glucosaminyl-diphospho-ditrans,octacis-undecaprenol + UDP-N-acetyl-D-mannosamine => N-Acetyl-beta-D-mannosaminyl-(1->4)-N-acetyl-alpha-D-glucosaminyl-diphospho-ditrans,octacis-undecaprenol. UDP-N-acetyl-D-mannosamine + N-Acetyl-alpha-D-glucosaminyl-diphospho-ditrans,octacis-undecaprenol <=> N-Acetyl-beta-D-mannosaminyl-(1->4)-N-acetyl-alpha-D-glucosaminyl-diphospho-ditrans,octacis-undecaprenol + UDP (R06129, EC 2.4.1.187). Catalysed by N-acetylglucosaminyldiphosphoundecaprenol N-acetyl-beta-D-mannosaminyltransferase: J8C06_06645.
* UDP-D-glucose + 1,2-Diacyl-sn-glycerol => beta-Glc-DAG. UDP-D-glucose + 1,2-Diacyl-sn-glycerol <=> UDP + beta-Glc-DAG (R12898, EC 2.4.1.315). Catalysed by processive 1,2-diacylglycerol beta-glucosyltransferase: J8C06_11755.
* UDP-D-glucose + beta-Glc-DAG => Glc2-DAG. UDP-D-glucose + beta-Glc-DAG <=> UDP + Glc2-DAG (R12899, EC 2.4.1.315). Catalysed by processive 1,2-diacylglycerol beta-glucosyltransferase: J8C06_11755.

This pathway is Teichoic acid biosynthesis - Chloracidobacterium validum.
KEGG pathway cvl00552
Class: Metabolism > Glycan biosynthesis and metabolism
